Phytoene biosynthesis in Gordonibacter urolithinfaciens

Class: Carotenoid biosynthesis. Proteins placed by automatic annotation (unreviewed entries).

Other members. Genes: GO738_10320 (A0A6N8ILM3)
